# Galactose metabolism - Pseudomonas iranensis
KEGG pathway pie00052
Organism: Pseudomonas iranensis (Prokaryotes > Bacteria > other Gammaproteobacteria > Pseudomonas)
Projected from a reference pathway through KEGG orthologs, so not all of it need apply to this organism.
Only part of this genome's gene assignments is listed here.
Class: Metabolism > Carbohydrate metabolism

[Galactonate degradation, De Ley-Doudoroff pathway, galactonate => glycerate-3P (module M00552, complete in this genome)]
(1) D-Galactonate => 2-Dehydro-3-deoxy-D-galactonate. D-Galactonate <=> 2-Dehydro-3-deoxy-D-galactonate + H2O (R03033, EC 4.2.1.6). Catalysed by galactonate dehydratase: dgoD (HU724_020620).
(2) 2-Dehydro-3-deoxy-D-galactonate => 2-Dehydro-3-deoxy-6-phospho-D-galactonate. ATP + 2-Dehydro-3-deoxy-D-galactonate <=> ADP + 2-Dehydro-3-deoxy-6-phospho-D-galactonate (R03387, EC 2.7.1.58). Catalysed by 2-dehydro-3-deoxygalactonokinase: HU724_020630.
(3) 2-Dehydro-3-deoxy-6-phospho-D-galactonate => D-Glyceraldehyde 3-phosphate. 2-Dehydro-3-deoxy-6-phospho-D-galactonate <=> Pyruvate + D-Glyceraldehyde 3-phosphate (R01064, EC 4.1.2.21). Catalysed by 2-dehydro-3-deoxyphosphogalactonate aldolase: HU724_020625.
(4) D-Glyceraldehyde 3-phosphate => 3-Phospho-D-glyceroyl phosphate. D-Glyceraldehyde 3-phosphate + Orthophosphate + NAD+ <=> 3-Phospho-D-glyceroyl phosphate + NADH + H+ (R01061, EC 1.2.1.12). Catalysed by glyceraldehyde 3-phosphate dehydrogenase (phosphorylating): HU724_019440, gap (HU724_021830).
(5) 3-Phospho-D-glyceroyl phosphate => 3-Phospho-D-glycerate. ATP + 3-Phospho-D-glycerate <=> ADP + 3-Phospho-D-glyceroyl phosphate (R01512, EC 2.7.2.3). Catalysed by phosphoglycerate kinase: HU724_026270.

[UDP-Galf biosynthesis, UDP-Glc => UDP-Galf (module M01004, complete in this genome)]
(1) UDP-glucose <=> UDP-alpha-D-galactose (R00291, EC 5.1.3.2). Catalysed by UDP-glucose 4-epimerase: galE (HU724_013275), galE (HU724_013305), galE (HU724_019290), HU724_025100.
(2) UDP-alpha-D-galactose <=> UDP-alpha-D-galactofuranose (R00505, EC 5.4.99.9). Catalysed by UDP-galactopyranose mutase: glf (HU724_013285).

[Further reactions]
  D-Galactose <=> alpha-D-Galactose (R10619, EC 5.1.3.3). Catalysed by aldose 1-epimerase: HU724_018655.
  D-Galactose => D-Galactono-1,4-lactone. D-Galactose + NAD+ <=> D-Galactono-1,4-lactone + NADH + H+ (R01094, EC 1.1.1.48). Catalysed by D-galactose 1-dehydrogenase: HU724_011570.
  D-Galactose => D-Galactono-1,4-lactone. D-Galactose + NADP+ <=> D-Galactono-1,4-lactone + NADPH + H+ (R01097, EC 1.1.1.48). Catalysed by D-galactose 1-dehydrogenase: HU724_011570.
  alpha-D-Glucose <=> alpha-D-Glucose 6-phosphate. ATP + alpha-D-Glucose <=> ADP + alpha-D-Glucose 6-phosphate (R01786, EC 2.7.1.2). Catalysed by glucokinase: HU724_021820.
  Sucrose => D-Glucose + D-Fructose. Sucrose + H2O <=> D-Fructose + D-Glucose (R00801, EC 3.2.1.20). Catalysed by alpha-glucosidase: HU724_007620.
  D-Glucose 1-phosphate <=> UDP-glucose. UTP + D-Glucose 1-phosphate <=> Diphosphate + UDP-glucose (R00289, EC 2.7.7.9). Catalysed by UTP--glucose-1-phosphate uridylyltransferase: galU (HU724_015935), galU (HU724_019295).
  D-Glucose 1-phosphate <=> alpha-D-Glucose 6-phosphate (R00959, EC 5.4.2.2). Catalysed by phosphoglucomutase: pgm (HU724_015550); phosphomannomutase / phosphoglucomutase: HU724_000135.

[Modules complete in this genome]
  Galactonate degradation, De Ley-Doudoroff pathway, galactonate => glycerate-3P (M00552)
  UDP-Galf biosynthesis, UDP-Glc => UDP-Galf (M01004)
